One subsystem of AGORA2 Eggerthella lenta AN51LG, a genome-scale metabolic model of Eggerthella lenta AN51LG, version 2.01: 17 reactions and 14 genes.

1. alcophosphamide:NAD+ oxidoreductase
   Aldophosphamide + proton + Nicotinamide adenine dinucleotide - reduced ⇌ Alcophosphamide + Nicotinamide adenine dinucleotide  (cytosol)
   Genes: Eggerthella_lenta_AN51LG.CDS.1474_CDS or Eggerthella_lenta_AN51LG.CDS.1474

2. 2-carboxybenzaldehyde dehydrogenase
   Water + Nicotinamide adenine dinucleotide + o-Formylbenzoic acid ⇌ 2 proton + Nicotinamide adenine dinucleotide - reduced + Phthalate  (cytosol)
   Genes: Eggerthella_lenta_AN51LG.CDS.2696_CDS or Eggerthella_lenta_AN51LG.CDS.2696

3. cis-3-Chloro-2-propene-1-ol:NAD+ oxidoreductase
   cis-3-Chloro-2-propene-1-ol + Nicotinamide adenine dinucleotide ⇌ cis-3-Chloroallyl aldehyde + proton + Nicotinamide adenine dinucleotide - reduced  (cytosol)
   Genes: Eggerthella_lenta_AN51LG.CDS.1474_CDS or Eggerthella_lenta_AN51LG.CDS.1474

4. 5-deoxy-5-fluorocytidine aminohydrolase
   5-Deoxy-5-fluorocytidine + Water + proton ⇌ 5-Deoxy-5-fluorouridine + Ammonium  (cytosol)
   Genes: Eggerthella_lenta_AN51LG.CDS.1235 or Eggerthella_lenta_AN51LG.CDS.1235_CDS

5. formaldehyde:NAD+ oxidoreductase (mycothiol-formylating)
   formaldehyde + Mycothiol + Nicotinamide adenine dinucleotide ⇌ proton + Nicotinamide adenine dinucleotide - reduced + S-Formylmycothiol  (cytosol)
   Genes: Eggerthella_lenta_AN51LG.CDS.2696 or Eggerthella_lenta_AN51LG.CDS.2696_CDS

6. 5-fluorouridine monophosphate:diphosphate phospho-alpha-D-ribosyl-transferase
   5-Fluorouracil + proton + 5-Phospho-alpha-D-ribose 1-diphosphate ⇌ 5-Fluorouridine monophosphate + Diphosphate  (cytosol)
   Genes: Eggerthella_lenta_AN51LG.CDS.2864_CDS or Eggerthella_lenta_AN51LG.CDS.721 or Eggerthella_lenta_AN51LG.CDS.721_CDS or Eggerthella_lenta_AN51LG.CDS.2864

7. ATP:guanidinoethyyl-methyl-phosphate phosphotransferase
   ATP + Guanidinoethyl methyl phosphate ⇌ ADP + proton + N-Phosphoguanidinoethyl methyl phosphate  (cytosol)
   Genes: Eggerthella_lenta_AN51LG.CDS.726_CDS or Eggerthella_lenta_AN51LG.CDS.726

8. Trichloroethanol:NAD+ Oxidoreductase, EC 1.1.1.1
   Chloral Hydrate + proton + Nicotinamide adenine dinucleotide - reduced → Trichloroethanol + Water + Nicotinamide adenine dinucleotide  (cytosol)
   Genes: Eggerthella_lenta_AN51LG.CDS.1474 or Eggerthella_lenta_AN51LG.CDS.1474_CDS

9. 4-Hydroxymethylsalicylaldehyde: NAD+ Oxidoreductase
   2-Hydroxy-4-hydroxymethyl-benzaldehyde + Water + Nicotinamide adenine dinucleotide ⇌ 4-Hydroxymethylsalicylate + 2 proton + Nicotinamide adenine dinucleotide - reduced  (cytosol)
   Genes: Eggerthella_lenta_AN51LG.CDS.2696 or Eggerthella_lenta_AN51LG.CDS.2696_CDS

10. 1-Hydroxy-2-naphthaldehyde: NAD+ Oxidoreductase
   1-Hydroxy-2-naphthaldehyde + Water + Nicotinamide adenine dinucleotide ⇌ 1-Hydroxy-2-naphthoate + 2 proton + Nicotinamide adenine dinucleotide - reduced  (cytosol)
   Genes: Eggerthella_lenta_AN51LG.CDS.2696_CDS or Eggerthella_lenta_AN51LG.CDS.2696

11. 4-hydroxy-5-phenyltetrahydro-1,3-oxazin-2-one:NAD+ oxidoreductase
   4-Hydroxy-5-phenyltetrahydro-1,3-oxazin-2-one + Nicotinamide adenine dinucleotide ⇌ 5-Phenyl-1,3-oxazinane-2,4-dione + proton + Nicotinamide adenine dinucleotide - reduced  (cytosol)
   Genes: Eggerthella_lenta_AN51LG.CDS.1474 or Eggerthella_lenta_AN51LG.CDS.1474_CDS

12. 3-Methylsalicylaldehyde: NAD+ Oxidoreductase
   Water + 2-Hydroxy-3-methylbenzaldehyde + Nicotinamide adenine dinucleotide ⇌ 3-Methylsalicylate + 2 proton + Nicotinamide adenine dinucleotide - reduced  (cytosol)
   Genes: Eggerthella_lenta_AN51LG.CDS.2696 or Eggerthella_lenta_AN51LG.CDS.2696_CDS

13. 1-Naphthaldehyde: NAD+ Oxidoreductase
   1-Naphthaldehyde + Water + Nicotinamide adenine dinucleotide ⇌ alpha-Naphthoic acid + 2 proton + Nicotinamide adenine dinucleotide - reduced  (cytosol)
   Genes: Eggerthella_lenta_AN51LG.CDS.2696_CDS or Eggerthella_lenta_AN51LG.CDS.2696

14. 2-Naphthaldehyde: NAD+ Oxidoreductase
   2-Naphthaldehyde + Water + Nicotinamide adenine dinucleotide ⇌ beta-Naphthoic acid + 2 proton + Nicotinamide adenine dinucleotide - reduced  (cytosol)
   Genes: Eggerthella_lenta_AN51LG.CDS.2696 or Eggerthella_lenta_AN51LG.CDS.2696_CDS

15. 2-phenyl-1,3-propanediol monocarbamate:NAD+ oxidoreductase
   2-Phenyl-1,3-propanediol monocarbamate + Nicotinamide adenine dinucleotide ⇌ 3-Carbamoyl-2-phenylpropionaldehyde + proton + Nicotinamide adenine dinucleotide - reduced  (cytosol)
   Genes: Eggerthella_lenta_AN51LG.CDS.1474_CDS or Eggerthella_lenta_AN51LG.CDS.1474

16. trans-3-Chloro-2-propene-1-ol:NAD+ oxidoreductase
   Nicotinamide adenine dinucleotide + trans-3-Chloro-2-propene-1-ol ⇌ proton + Nicotinamide adenine dinucleotide - reduced + trans-3-Chloroallyl aldehyde  (cytosol)
   Genes: Eggerthella_lenta_AN51LG.CDS.1474_CDS or Eggerthella_lenta_AN51LG.CDS.1474

17. ATP:viomycin O-phosphotransferase
   ATP + Viomycin ⇌ ADP + proton + O-Phosphoviomycin  (cytosol)
   Genes: Eggerthella_lenta_AN51LG.CDS.1013_CDS or Eggerthella_lenta_AN51LG.CDS.1013

Genes: Eggerthella_lenta_AN51LG.CDS.1474_CDS, Eggerthella_lenta_AN51LG.CDS.1474, Eggerthella_lenta_AN51LG.CDS.2696_CDS, Eggerthella_lenta_AN51LG.CDS.2696, Eggerthella_lenta_AN51LG.CDS.1235, Eggerthella_lenta_AN51LG.CDS.1235_CDS, Eggerthella_lenta_AN51LG.CDS.2864_CDS, Eggerthella_lenta_AN51LG.CDS.721, Eggerthella_lenta_AN51LG.CDS.721_CDS, Eggerthella_lenta_AN51LG.CDS.2864, Eggerthella_lenta_AN51LG.CDS.726_CDS, Eggerthella_lenta_AN51LG.CDS.726, Eggerthella_lenta_AN51LG.CDS.1013_CDS, Eggerthella_lenta_AN51LG.CDS.1013

Subsystem: Xenobiotics metabolism